DUMP biosynthesis in Fusobacterium animalis 11_3_2

Class: Pyrimidine metabolism. Proteins placed by automatic annotation (unreviewed entries).

Sub-pathway: dUMP from dCTP (dUTP route)
Step 2 of 2: dUTP diphosphatase (EC 3.6.1.23). Genes: dut (HMPREF0401_00689, F7KYL8)
  dUTP + H2O = dUMP + diphosphate + H(+) [RHEA:10248]
